Organism: Trifolium pratense
Source: MapMan bin assignment (PLAZA 5.0)

Genes assigned to this bin (2):
- TPR.G23641
- TPR.G8204

MapMan bin: Chromatin organisation > post-translational histone modification > histone lysine methylation > class-I histone methyltransferase activities > PRC2 histone methylation complex > associated protein factors > chromatin-silencing modulator (BLI)
Identifier: 12.3.3.2.1.2.3
Parent bin: Chromatin organisation > post-translational histone modification > histone lysine methylation > class-I histone methyltransferase activities > PRC2 histone methylation complex > associated protein factors
